A KEGG organism pathway
Organism: Chromobacterium vaccinii (Prokaryotes > Bacteria > Betaproteobacteria > Chromobacterium)
The steps and any description are KEGG's general ones. This genome's genes are matched to them by orthology.
Only part of this genome's gene assignments is listed here.

## Genes
BKX93_20610: beta-N-acetylhexosaminidase [K12373; EC 3.2.1.52]
BKX93_14910: hypothetical protein [K24915]

The pathway described above: Lysosome - Chromobacterium vaccinii
KEGG pathway cvc04142
Class: Cellular Processes > Transport and catabolism

Lysosomes are membrane-delimited organelles in animal cells serving as the cell's main digestive compartment to which all sorts of macromolecules are delivered for degradation. They contain more than 40 hydrolases in an acidic environment (pH of about 5). After synthesis in the ER, lysosomal enzymes are decorated with mannose-6-phosphate residues, which are recognized by mannose-6-phosphate receptors in the trans-Golgi network. They are packaged into clathrin-coated vesicles and are transported to late endosomes. Substances for digestion are acquired by the lysosomes via a series of processes including endocytosis, phagocytosis, and autophagy.
